Chromatin organisation > post-translational histone modification > histone acetylation > NuA4 histone acetyltransferase complex > Piccolo module > acetyltransferase component HAM
Chlamydomonas reinhardtii, MapMan bin assignment (PLAZA 5.0)

Identifier: 12.3.1.1.1.3
Parent bin: Chromatin organisation > post-translational histone modification > histone acetylation > NuA4 histone acetyltransferase complex > Piccolo module

Genes assigned to this bin (2):
- CHLRE_03g143907v5 (uncharacterized protein)
- CHLRE_13g587150v5 (uncharacterized protein)
